A KEGG organism pathway
Organism: Mycobacterium pseudoshottsii (Prokaryotes > Bacteria > Actinomycetota > Mycobacterium)
Genes are placed on KEGG's reference pathway by orthology. The organism may not use every step.

Reaction sequence 1
1. L-Glutamate => 4-Aminobutanoate. L-Glutamate <=> 4-Aminobutanoate + CO2 (R00261, EC 4.1.1.15). Catalysed by glutamate decarboxylase: gadB (MPSD_12590).
2. 4-Aminobutanoate <=> Succinate semialdehyde. 4-Aminobutanoate + 2-Oxoglutarate <=> Succinate semialdehyde + L-Glutamate (R01648, EC 2.6.1.19). Catalysed by 4-aminobutyrate aminotransferase / (S)-3-amino-2-methylpropionate transaminase / 5-aminovalerate transaminase: gabT (MPSD_21600).
3. Succinate semialdehyde => Succinate. Succinate semialdehyde + NAD+ + H2O <=> Succinate + NADH + H+ (R00713, EC 1.2.1.16). Catalysed by succinate-semialdehyde dehydrogenase / glutarate-semialdehyde dehydrogenase: gabD1 (MPSD_06020), gabD2 (MPSD_26230). Alternatively: Succinate semialdehyde + NADP+ + H2O <=> Succinate + NADPH + H+ (R00714, EC 1.2.1.16, 1.2.1.79). Catalysed by succinate-semialdehyde dehydrogenase / glutarate-semialdehyde dehydrogenase: gabD1, gabD2.

Further reactions
- L-Glutamate <=> Ammonia + 2-Oxoglutarate. L-Glutamate + NAD+ + H2O <=> 2-Oxoglutarate + Ammonia + NADH + H+ (R00243, EC 1.4.1.2). Catalysed by glutamate dehydrogenase: gdh (MPSD_38880).
- L-Glutamate <=> Ammonia + 2-Oxoglutarate. L-Glutamate + NADP+ + H2O <=> 2-Oxoglutarate + Ammonia + NADPH + H+ (R00248, EC 1.4.1.13). Catalysed by glutamate synthase (NADPH) large chain: gltB (MPSD_55410); glutamate synthase (NADPH) small chain: gltD (MPSD_55400).
- L-Glutamine + 2-Oxoglutarate => L-Glutamate. 2 L-Glutamate + NADP+ <=> L-Glutamine + 2-Oxoglutarate + NADPH + H+ (R00114, EC 1.4.1.13). Catalysed by glutamate synthase (NADPH) large chain: gltB; glutamate synthase (NADPH) small chain: gltD.
- L-Glutamate => L-Glutamine. ATP + L-Glutamate + Ammonia <=> ADP + Orthophosphate + L-Glutamine (R00253, EC 6.3.1.2). Catalysed by glutamine synthetase: glnA3 (MPSD_28430), glnA1 (MPSD_33660), glnA2 (MPSD_33700), glnN (MPSD_36350).
- L-Glutamine => Ammonia + L-Glutamate. L-Glutamine + H2O <=> L-Glutamate + Ammonia (R00256, EC 3.5.1.2, 6.3.5.5). Catalysed by glutaminase: glsA1 (MPSD_43010); carbamoyl-phosphate synthase large subunit: carB (MPSD_22260); carbamoyl-phosphate synthase small subunit: carA (MPSD_22250); phosphoribosylformylglycinamidine synthase subunit PurQ / glutaminase: purQ (MPSD_50840).
- L-Glutamine => Carbamoyl phosphate. 2 ATP + L-Glutamine + HCO3- + H2O <=> 2 ADP + Orthophosphate + L-Glutamate + Carbamoyl phosphate (R00575, EC 6.3.5.5). Catalysed by carbamoyl-phosphate synthase large subunit: carB; carbamoyl-phosphate synthase small subunit: carA.
- L-Glutamine => D-Glucosamine 6-phosphate. L-Glutamine + D-Fructose 6-phosphate <=> L-Glutamate + D-Glucosamine 6-phosphate (R00768, EC 2.6.1.16). Catalysed by glutamine---fructose-6-phosphate transaminase (isomerizing): glmS (MPSD_12550).
- L-Glutamine => 5-Phosphoribosylamine. 5-Phosphoribosylamine + Diphosphate + L-Glutamate <=> L-Glutamine + 5-Phospho-alpha-D-ribose 1-diphosphate + H2O (R01072, EC 2.4.2.14). Catalysed by amidophosphoribosyltransferase: purF (MPSD_50650).
- (S)-1-Pyrroline-5-carboxylate <=> L-Glutamate. (S)-1-Pyrroline-5-carboxylate + NAD+ + 2 H2O <=> L-Glutamate + NADH + H+ (R00707, EC 1.2.1.88). Catalysed by 1-pyrroline-5-carboxylate dehydrogenase: rocA (MPSD_43890).
- (S)-1-Pyrroline-5-carboxylate <=> L-Glutamate. (S)-1-Pyrroline-5-carboxylate + NADP+ + 2 H2O <=> L-Glutamate + NADPH + H+ (R00708, EC 1.2.1.88). Catalysed by 1-pyrroline-5-carboxylate dehydrogenase: rocA.
- L-Alanine <=> Pyruvate. L-Alanine + 2-Oxoglutarate <=> Pyruvate + L-Glutamate (R00258, EC 2.6.1.2). Catalysed by alanine-synthesizing transaminase: aspC (MPSD_07180).
- Pyruvate => L-Alanine. L-Alanine + NAD+ + H2O <=> Pyruvate + Ammonia + NADH + H+ (R00396, EC 1.4.1.1). Catalysed by alanine dehydrogenase: ald (MPSD_19470).
- L-Aspartate => Oxaloacetate. L-Aspartate + H2O + Oxygen <=> Oxaloacetate + Ammonia + Hydrogen peroxide (R00357, EC 1.4.3.16). Catalysed by L-aspartate oxidase: nadB (MPSD_24290).
- L-Asparagine => L-Aspartate. L-Asparagine + H2O <=> L-Aspartate + Ammonia (R00485, EC 3.5.1.1). Catalysed by L-asparaginase: ansA (MPSD_23950).
- L-Aspartate <=> L-Asparagine. ATP + L-Aspartate + L-Glutamine + H2O <=> AMP + Diphosphate + L-Asparagine + L-Glutamate (R00578, EC 6.3.5.4). Catalysed by asparagine synthase (glutamine-hydrolysing): asnB (MPSD_33260).
- L-Aspartate => N6-(1,2-Dicarboxyethyl)-AMP. GTP + IMP + L-Aspartate <=> GDP + Orthophosphate + N6-(1,2-Dicarboxyethyl)-AMP (R01135, EC 6.3.4.4). Catalysed by adenylosuccinate synthase: purA (MPSD_07900).
- N6-(1,2-Dicarboxyethyl)-AMP => Fumarate. N6-(1,2-Dicarboxyethyl)-AMP <=> Fumarate + AMP (R01083, EC 4.3.2.2). Catalysed by adenylosuccinate lyase: purB (MPSD_51060).
- L-Aspartate => N-Carbamoyl-L-aspartate. Carbamoyl phosphate + L-Aspartate <=> Orthophosphate + N-Carbamoyl-L-aspartate (R01397, EC 2.1.3.2). Catalysed by aspartate carbamoyltransferase catalytic subunit: pyrB (MPSD_22220).
- L-Aspartate => N-(L-Arginino)succinate. ATP + L-Citrulline + L-Aspartate <=> AMP + Diphosphate + N-(L-Arginino)succinate (R01954, EC 6.3.4.5). Catalysed by argininosuccinate synthase: argG (MPSD_25130).
- N-(L-Arginino)succinate => Fumarate. N-(L-Arginino)succinate <=> Fumarate + L-Arginine (R01086, EC 4.3.2.1). Catalysed by argininosuccinate lyase: argH (MPSD_25140).

Name of this pathway: Alanine, aspartate and glutamate metabolism - Mycobacterium pseudoshottsii
KEGG pathway mpse00250
Class: Metabolism > Amino acid metabolism

Modules complete in this genome
- GABA (gamma-Aminobutyrate) shunt (M00027)
